TCA cycle in Corynebacterium urealyticum DSM 7109
Subsystem of EMBL GEMs Corynebacterium urealyticum DSM 7109, a genome-scale metabolic model of Corynebacterium urealyticum DSM 7109. It holds 3 reactions and 2 genes.
The model file names no subsystems; reactions are grouped by the subsystem or pathway that their identifiers have in BiGG, VMH, KEGG or MetaCyc, so a group may be only a fragment of its pathway.

1. Pyruvate carboxylase (PC), EC 6.4.1.1
   ATP + Bicarbonate + Pyruvate => ADP + H+ + Oxaloacetate + Phosphate  (cytosol)
   Genes: dut

2. Pyruvate dehydrogenase (dihydrolipoamide dehydrogenase) reversible (PDHcr), EC 1.8.1.4
   NAD+ + Dihydrolipoamide => H+ + NADH + Lipoamide  (cytosol)
   Genes: lpdA

3. Oxoglutarate dehydrogenase (lipoamide) (AKGDa), EC 1.2.4.2
   2-Oxoglutarate + H+ + Lipoamide <=> CO2 + S Succinyldihydrolipoamide  (cytosol)

Genes: dut, lpdA